One subsystem of Minicystis-rosea (paromita98/RECONSTRUCTION-OF-GENOME-SCALE-METABOLIC-MODEL), a genome-scale metabolic model of Minicystis rosea: 3 reactions and 1 gene.

- H2O + NAD + AIR => 4 H+ + NADH + 2 Formate + 4-Amino-5-phosphomethyl-2-methylpyrimidine in the cytosol. 4-amino-2-methyl-5-phosphomethylpyrimidine synthetase (EC 4.1.99.17), encoded by NZ_CP016211_1_2775056_2776351.
- H+ + ATP + 4-Amino-5-phosphomethyl-2-methylpyrimidine <=> ADP + 4-Amino-2-methyl-5-diphosphomethylpyrimidine in the cytosol. ATP:4-amino-2-methyl-5-phosphomethylpyrimidine phosphotransferase (EC 2.7.4.7), no gene assigned. KEGG R04509; MetaNetX MNXR103045.
- S-Adenosyl-L-methionine + AIR => 2 H+ + L-Methionine + Formate + 4-Amino-5-phosphomethyl-2-methylpyrimidine + CO + 5'-Deoxyadenosine in the cytosol. thiC (gene name) (EC 4.1.99.17), encoded by NZ_CP016211_1_2775056_2776351.

Subsystem: 4-amino-2-methyl-5-diphosphomethylpyrimidine biosynthesis